Peptidoglycan biosynthesis in Sphingomonas lacunae

Class: Cell wall biogenesis. Proteins placed by automatic annotation (unreviewed entries).

Member: D-alanine--D-alanine ligase (EC 6.3.2.4). Genes: ddl (GV829_13350, A0A6M4B1K2)
  2 D-alanine + ATP = D-alanyl-D-alanine + ADP + phosphate + H(+) [RHEA:11224]
Member: UDP-N-acetylmuramate dehydrogenase (EC 1.3.1.98). Genes: murB (GV829_13355, A0A6M4AY43)
  UDP-N-acetyl-alpha-D-muramate + NADP(+) = UDP-N-acetyl-3-O-(1-carboxyvinyl)-alpha-D-glucosamine + NADPH + H(+) [RHEA:12248]
Member: glutamate racemase (EC 5.1.1.3). Genes: murI (GV829_12050, A0A6M4B138)
  L-glutamate = D-glutamate [RHEA:12813]
Member: UDP-N-acetylmuramoyl-L-alanine--D-glutamate ligase (EC 6.3.2.9). Genes: murD (GV829_13375, A0A6M4AXE1)
  UDP-N-acetyl-alpha-D-muramoyl-L-alanine + D-glutamate + ATP = UDP-N-acetyl-alpha-D-muramoyl-L-alanyl-D-glutamate + ADP + phosphate + H(+) [RHEA:16429]
Member: UDP-N-acetylglucosamine 1-carboxyvinyltransferase (EC 2.5.1.7). Genes: murA (GV829_08440, A0A6M4ATP5)
  phosphoenolpyruvate + UDP-N-acetyl-alpha-D-glucosamine = UDP-N-acetyl-3-O-(1-carboxyvinyl)-alpha-D-glucosamine + phosphate [RHEA:18681]
Member: UDP-N-acetylmuramate--L-alanine ligase (EC 6.3.2.8). Genes: murC (GV829_13360, A0A6M4AVY4)
  UDP-N-acetyl-alpha-D-muramate + L-alanine + ATP = UDP-N-acetyl-alpha-D-muramoyl-L-alanine + ADP + phosphate + H(+) [RHEA:23372]
Member: UDP-N-acetylmuramoyl-L-alanyl-D-glutamate--2,6-diaminopimelate ligase (EC 6.3.2.13). Genes: murE (GV829_13390, A0A6M4AW08)
  UDP-N-acetyl-alpha-D-muramoyl-L-alanyl-D-glutamate + meso-2,6-diaminopimelate + ATP = UDP-N-acetyl-alpha-D-muramoyl-L-alanyl-gamma-D-glutamyl-meso-2,6-diaminopimelate + ADP + phosphate + H(+) [RHEA:23676]
Member: peptidoglycan glycosyltransferase (EC 2.4.99.28). Genes: GV829_04325 (A0A6M4ART0), GV829_04955 (A0A6M4AS47), GV829_06985 (A0A6M4AUZ0), mtgA (GV829_11375, A0A6M4AV01), rodA (GV829_11145, A0A6M4B0R1)
  [GlcNAc-(1->4)-Mur2Ac(oyl-L-Ala-gamma-D-Glu-L-Lys-D-Ala-D-Ala)](n)-di-trans,octa-cis-undecaprenyl diphosphate + beta-D-GlcNAc-(1->4)-Mur2Ac(oyl-L-Ala-gamma-D-Glu-L-Lys-D-Ala-D-Ala)-di-trans,octa-cis-undecaprenyl diphosphate = [GlcNAc-(1->4)-Mur2Ac(oyl-L-Ala-gamma-D-Glu-L-Lys-D-Ala-D-Ala)](n+1)-di-trans,octa-cis-undecaprenyl diphosphate + di-trans,octa-cis-undecaprenyl diphosphate + H(+) [RHEA:23708]
Member: UDP-N-acetylmuramoyl-tripeptide--D-alanyl-D-alanine ligase (EC 6.3.2.10). Genes: murF (GV829_13385, A0A6M4AVY2)
  D-alanyl-D-alanine + UDP-N-acetyl-alpha-D-muramoyl-L-alanyl-gamma-D-glutamyl-meso-2,6-diaminopimelate + ATP = UDP-N-acetyl-alpha-D-muramoyl-L-alanyl-gamma-D-glutamyl-meso-2,6-diaminopimeloyl-D-alanyl-D-alanine + ADP + phosphate + H(+) [RHEA:28374]
Member: phospho-N-acetylmuramoyl-pentapeptide-transferase (EC 2.7.8.13). Genes: mraY (GV829_13380, A0A6M4AX07)
  UDP-N-acetyl-alpha-D-muramoyl-L-alanyl-gamma-D-glutamyl-meso-2,6-diaminopimeloyl-D-alanyl-D-alanine + di-trans,octa-cis-undecaprenyl phosphate = di-trans,octa-cis-undecaprenyl diphospho-N-acetyl-alpha-D-muramoyl-L-alanyl-D-glutamyl-meso-2,6-diaminopimeloyl-D-alanyl-D-alanine + UMP [RHEA:28386]
Member: undecaprenyldiphospho-muramoylpentapeptide beta-N-acetylglucosaminyltransferase (EC 2.4.1.227). Genes: murG (GV829_13365, A0A6M4AW39)
  di-trans,octa-cis-undecaprenyl diphospho-N-acetyl-alpha-D-muramoyl-L-alanyl-D-glutamyl-meso-2,6-diaminopimeloyl-D-alanyl-D-alanine + UDP-N-acetyl-alpha-D-glucosamine = di-trans,octa-cis-undecaprenyl diphospho-[N-acetyl-alpha-D-glucosaminyl-(1->4)]-N-acetyl-alpha-D-muramoyl-L-alanyl-D-glutamyl-meso-2,6-diaminopimeloyl-D-alanyl-D-alanine + UDP + H(+) [RHEA:31227]
Other members. Genes: murJ (GV829_14105, A0A6M4AWG1), GV829_00310 (A0A6M4AYM7)
